Biotin biosynthesis in Candidatus Comchoanobacter bicostacola Comchoano-1

Genome GCF_024172705.1 (Gammaproteobacteria); 1 of 8 orthologous groups present.

- UbiE, Ubiquinone/menaquinone biosynthesis C-methylase UbiE/MenG (COG2226): MMH89_RS01575 (WP_258568628.1, 240 aa), MMH89_RS03695 (WP_258568103.1, 213 aa)
Not found in this genome: CypX (COG2124), BioW (COG1424), BioF (COG0156), BioA (COG0161), BioD (COG0132), BioB (COG0502), BirA2 (COG0340)
